Organism: Gordonia humi. Proteins placed by automatic annotation (unreviewed entries).

Sub-pathway: L-ectoine from L-aspartate 4-semialdehyde
Step 1 of 3: diaminobutyrate--2-oxoglutarate transaminase (EC 2.6.1.76). Genes: BKA16_002555 (A0A840F0I6)
  L-2,4-diaminobutanoate + 2-oxoglutarate = L-aspartate 4-semialdehyde + L-glutamate [RHEA:11160]
Step 2 of 3: diaminobutyrate acetyltransferase (EC 2.3.1.178). Genes: ectA (BKA16_002556, A0A840F060)
  L-2,4-diaminobutanoate + acetyl-CoA = (2S)-4-acetamido-2-aminobutanoate + CoA + H(+) [RHEA:16901]
Step 3 of 3: ectoine synthase (EC 4.2.1.108). Genes: ectC (BKA16_002554, A0A840EWE6)
  (2S)-4-acetamido-2-aminobutanoate = L-ectoine + H2O [RHEA:17281]

Pathway: ectoine biosynthesis (amine and polyamine biosynthesis) in Gordonia humi.
